2447885.3 (emmamglass/ProbioticsAndWomensHealth): Sphingolipid metabolism
Organism: Bacteroides faecalis
6 reactions and 45 genes.
The model file names no subsystems; reactions are grouped by the subsystem or pathway that their identifiers have in BiGG, VMH, KEGG or MetaCyc, so a group may be only a fragment of its pathway.
The model names genes by KEGG entries, such as bcac:CGC64_16355. These are probably homologs, not this organism's own genes.

1. R06099 (rxn15402_c), EC 3.2.1.23
   LacCer + H2O ⇌ alpha-D-Galactose + Glucocerebroside  (cytosol)
   Genes: bcac:CGC64_16355 or agl:PYTT_1792 or bth:BT_3293 or sht:KO02_03030 or pbp:STSP1_02269 or lrs:PX52LOC_03356 or btho:Btheta7330_03323 or alus:STSP2_02529 or psn:Pedsa_3402 or bcac:CGC64_04240 or bth:BT_0461 or pbk:Back11_57910 or ttf:THTE_2820 or spdr:G6053_03415 or pms:KNP414_06207 or agl:PYTT_0736 or tth:TT_P0220 or tsc:TSC_c19250 or ttj:TTHB032 or amu:Amuc_1667

2. D-galactosyl-N-acylsphingosine galactohydrolase (rxn15414_c), EC 3.2.1.46
   H2O + Cerebroside ⇌ Ceramide + alpha-D-Galactose  (cytosol)
   Genes: wfu:AXE80_06115

3. D-Glucosyl-N-acylsphingosine glucohydrolase (rxn15218_c), EC 3.2.1.45
   H2O + Glucocerebroside ⇌ Ceramide + ALPHA-D-GLUCOSE  (cytosol)
   Genes: now:GBF35_12415 or fgi:OP10G_1031

4. Digalactosylceramide galactohydrolase (rxn33707_c), EC 3.2.1.22
   Digalactosylceramide + H2O ⇌ Cerebroside + beta D-Galactose  (cytosol)
   Genes: bth:BT_3133 or boa:Bovatus_03546 or bun:Bun01g_01040 or bvu:BVU_0746 or cpi:Cpin_5646 or zga:ZOBELLIA_3523 or hyj:FHG12_15580 or pro:HMPREF0669_00808 or mrub:DEO27_027575 or acou:A5CBH24_13040

5. Sulfatide sulfohydrolase (rxn06798_c), EC 3.1.6.1, 3.1.6.8
   Sulfatide + H2O ⇌ Sulfate + H+ + Cerebroside  (cytosol)
   Genes: vbs:EGM51_04760 or nko:Niako_0189 or btho:Btheta7330_04967 or gim:F1728_15760 or phl:KKY_3091 or plw:D5F53_27840 or pvo:PVOR_03948 or rjg:CCGE525_31715 or gog:C1280_04490

6. Acylneuraminyl hydrolase (rxn15443_c), EC 3.2.1.18
   Cerebroside + 5-acetamido-3,5-dideoxy-D-glycero-beta-D-galacto-non-2-ulopyranosonate ⇌ GM4 + H2O  (cytosol)
   Genes: roo:G5S37_06950 or tpyo:X956_00875 or bxy:BXY_09340

Genes: bcac:CGC64_16355, agl:PYTT_1792, bth:BT_3293, sht:KO02_03030, pbp:STSP1_02269, lrs:PX52LOC_03356, btho:Btheta7330_03323, alus:STSP2_02529, psn:Pedsa_3402, bcac:CGC64_04240, bth:BT_0461, pbk:Back11_57910, ttf:THTE_2820, spdr:G6053_03415, pms:KNP414_06207, agl:PYTT_0736, tth:TT_P0220, tsc:TSC_c19250, ttj:TTHB032, amu:Amuc_1667, bth:BT_3133, boa:Bovatus_03546, bun:Bun01g_01040, bvu:BVU_0746, cpi:Cpin_5646, zga:ZOBELLIA_3523, hyj:FHG12_15580, pro:HMPREF0669_00808, mrub:DEO27_027575, acou:A5CBH24_13040, wfu:AXE80_06115, vbs:EGM51_04760, nko:Niako_0189, btho:Btheta7330_04967, gim:F1728_15760, phl:KKY_3091, plw:D5F53_27840, pvo:PVOR_03948, rjg:CCGE525_31715, gog:C1280_04490, now:GBF35_12415, fgi:OP10G_1031, roo:G5S37_06950, tpyo:X956_00875, bxy:BXY_09340